Organism: Sorghum bicolor
Source: MapMan bin assignment (PLAZA 5.0)

Genes assigned to this bin (1):
- LOC8074058 (pre-mRNA-splicing factor SLU7)

MapMan bin: RNA processing > pre-mRNA splicing > spliceosome-associated non-snRNP factor activities > splicing factor (SLU7)
Identifier: 16.2.6.9
Parent bin: RNA processing > pre-mRNA splicing > spliceosome-associated non-snRNP factor activities
